Histidine metabolism - Streptomyces scabiei
KEGG pathway scb00340
Organism: Streptomyces scabiei (Prokaryotes > Bacteria > Actinomycetota > Streptomyces)
Genes are placed on KEGG's reference pathway by orthology. The organism may not use every step.
Class: Metabolism > Amino acid metabolism

## Histidine biosynthesis, PRPP => histidine (module M00026, complete in this genome)
1. 5-Phospho-alpha-D-ribose 1-diphosphate <=> 1-(5-Phospho-D-ribosyl)-ATP. 1-(5-Phospho-D-ribosyl)-ATP + Diphosphate <=> ATP + 5-Phospho-alpha-D-ribose 1-diphosphate (R01071, EC 2.4.2.17). Catalysed by ATP phosphoribosyltransferase: hisG (SCAB_75651).
2. 1-(5-Phospho-D-ribosyl)-ATP => Phosphoribosyl-AMP. 1-(5-Phospho-D-ribosyl)-ATP + H2O <=> Phosphoribosyl-AMP + Diphosphate (R04035, EC 3.6.1.31). Catalysed by phosphoribosyl-ATP pyrophosphohydrolase: hisE (SCAB_75641).
3. Phosphoribosyl-AMP => 5-(5-Phospho-D-ribosylaminoformimino)-1-(5-phosphoribosyl)-imidazole-4-carboxamide. Phosphoribosyl-AMP + H2O <=> 5-(5-Phospho-D-ribosylaminoformimino)-1-(5-phosphoribosyl)-imidazole-4-carboxamide (R04037, EC 3.5.4.19). Catalysed by phosphoribosyl-AMP cyclohydrolase: hisI (SCAB_68441).
4. 5-(5-Phospho-D-ribosylaminoformimino)-1-(5-phosphoribosyl)-imidazole-4-carboxamide <=> N-(5'-Phospho-D-1'-ribulosylformimino)-5-amino-1-(5''-phospho-D-ribosyl)-4-imidazolecarboxamide (R04640, EC 5.3.1.16). Catalysed by phosphoribosyl isomerase A: priA (SCAB_68401).
5. N-(5'-Phospho-D-1'-ribulosylformimino)-5-amino-1-(5''-phospho-D-ribosyl)-4-imidazolecarboxamide => D-erythro-1-(Imidazol-4-yl)glycerol 3-phosphate. N-(5'-Phospho-D-1'-ribulosylformimino)-5-amino-1-(5''-phospho-D-ribosyl)-4-imidazolecarboxamide + L-Glutamine <=> D-erythro-1-(Imidazol-4-yl)glycerol 3-phosphate + 1-(5'-Phosphoribosyl)-5-amino-4-imidazolecarboxamide + L-Glutamate (R04558, EC 4.3.2.10). Catalysed by imidazole glycerol-phosphate synthase subunit HisF: hisF (SCAB_68421); imidazole glycerol-phosphate synthase subunit HisH: hisH (SCAB_68391).
6. D-erythro-1-(Imidazol-4-yl)glycerol 3-phosphate => 3-(Imidazol-4-yl)-2-oxopropyl phosphate. D-erythro-1-(Imidazol-4-yl)glycerol 3-phosphate <=> 3-(Imidazol-4-yl)-2-oxopropyl phosphate + H2O (R03457, EC 4.2.1.19). Catalysed by imidazoleglycerol-phosphate dehydratase: hisB (SCAB_68371).
7. 3-(Imidazol-4-yl)-2-oxopropyl phosphate <=> L-Histidinol phosphate. L-Histidinol phosphate + 2-Oxoglutarate <=> 3-(Imidazol-4-yl)-2-oxopropyl phosphate + L-Glutamate (R03243, EC 2.6.1.9). Catalysed by histidinol-phosphate aminotransferase: SCAB_70801, hisC2 (SCAB_87711), hisC (SCAB_68361), SCAB_46391.
8. L-Histidinol phosphate => L-Histidinol. L-Histidinol phosphate + H2O <=> L-Histidinol + Orthophosphate (R03013, EC 3.1.3.15). Catalysed by histidinol-phosphatase: SCAB_30461.
9. L-Histidinol => L-Histidinal. L-Histidinol + NAD+ <=> L-Histidinal + NADH + H+ (R03012, EC 1.1.1.23). Catalysed by histidinol dehydrogenase: hisD (SCAB_68351).
10. L-Histidinal => L-Histidine. L-Histidinal + H2O + NAD+ <=> L-Histidine + NADH + H+ (R01163, EC 1.1.1.23). Catalysed by histidinol dehydrogenase: hisD.

## Histidine degradation, histidine => N-formiminoglutamate => glutamate (module M00045, partly present)
1. L-Histidine => Urocanate. L-Histidine <=> Urocanate + Ammonia (R01168, EC 4.3.1.3). Catalysed by histidine ammonia-lyase: SCAB_54611, hutH (SCAB_34501).
2. Urocanate => 4-Imidazolone-5-propanoate. 4-Imidazolone-5-propanoate <=> Urocanate + H2O (R02914, EC 4.2.1.49). Catalysed by urocanate hydratase: hutU (SCAB_54701).
3. 4-Imidazolone-5-propanoate => N-Formimino-L-glutamate. 4-Imidazolone-5-propanoate + H2O <=> N-Formimino-L-glutamate (R02288, EC 3.5.2.7). Catalysed by imidazolonepropionase: SCAB_54731.
4. N-Formimino-L-glutamate => N-Formyl-L-glutamate. Reaction R02286. No gene is listed for this step.
5. N-Formyl-L-glutamate => L-Glutamate. Reaction R00525. No gene is listed for this step.

## Ergothioneine biosynthesis, bacteria, histidine => ergothioneine (module M01062, partly present)
1. L-Glutamate + L-Cysteine => gamma-L-Glutamyl-L-cysteine. ATP + L-Glutamate + L-Cysteine <=> ADP + Orthophosphate + gamma-L-Glutamyl-L-cysteine (R00894, EC 6.3.2.2). Catalysed by glutamate---cysteine ligase: SCAB_11211.
2. New starting compound: L-Histidine => Hercynine. L-Histidine + 3 S-Adenosyl-L-methionine + H+ <=> Hercynine + 3 S-Adenosyl-L-homocysteine (R01169, EC 2.1.1.44). Catalysed by L-histidine Nalpha-methyltransferase: SCAB_11241.
3. gamma-L-Glutamyl-L-cysteine + Hercynine => gamma-L-Glutamyl-S-(hercyn-2-yl)-L-cysteine S-oxide. Hercynine + gamma-L-Glutamyl-L-cysteine + Oxygen <=> gamma-L-Glutamyl-S-(hercyn-2-yl)-L-cysteine S-oxide + H2O (R11013, EC 1.14.99.50). Catalysed by gamma-glutamyl hercynylcysteine S-oxide synthase: SCAB_11221.
4. gamma-L-Glutamyl-S-(hercyn-2-yl)-L-cysteine S-oxide => S-(Hercyn-2-yl)-L-cysteine S-oxide. gamma-L-Glutamyl-S-(hercyn-2-yl)-L-cysteine S-oxide + H2O <=> S-(Hercyn-2-yl)-L-cysteine S-oxide + L-Glutamate (R11021, EC 3.5.1.118). Catalysed by gamma-glutamyl hercynylcysteine S-oxide hydrolase: SCAB_11231.
5. S-(Hercyn-2-yl)-L-cysteine S-oxide => Ergothioneine. Reaction R11023. No gene is listed for this step.

## Further reactions
- Imidazole-4-acetaldehyde => Imidazole-4-acetate. Imidazole-4-acetaldehyde + NAD+ + H2O <=> Imidazole-4-acetate + NADH + H+ (R04065, EC 1.2.1.3). Catalysed by aldehyde dehydrogenase (NAD+): SCAB_39931, SCAB_72631, SCAB_34751, SCAB_65401, SCAB_81101.
- N-Methylhistamine => Methylimidazole acetaldehyde. N-Methylhistamine + H2O + Oxygen <=> Methylimidazole acetaldehyde + Ammonia + Hydrogen peroxide (R04674, EC 1.4.3.4). Catalysed by monoamine oxidase: SCAB_0901, aofH (SCAB_14921).

## Compounds on the reference map, across all species
L-Glutamate; 2-Oxoglutarate; L-Aspartate; 5-Phospho-alpha-D-ribose 1-diphosphate; L-Histidine; Carnosine; Histamine; N-Formimino-L-glutamate; Urocanate; L-Histidinol; N-Formyl-L-aspartate; N-Formyl-L-glutamate; L-Histidinol phosphate; N(pi)-Methyl-L-histidine; beta-Alanyl-N(pi)-methyl-L-histidine; 3-(Imidazol-4-yl)-2-oxopropyl phosphate; L-Histidinal; 1-(5-Phospho-D-ribosyl)-ATP; Phosphoribosyl-AMP; Imidazole-4-acetate; Imidazol-5-yl-pyruvate; N-Formimino-L-aspartate; 4-Imidazolone-5-propanoate; 1-(5-Phosphoribosyl)imidazole-4-acetate; D-erythro-1-(Imidazol-4-yl)glycerol 3-phosphate; 1-(5'-Phosphoribosyl)-5-amino-4-imidazolecarboxamide; 5-(5-Phospho-D-ribosylaminoformimino)-1-(5-phosphoribosyl)-imidazole-4-carboxamide; N-(5'-Phospho-D-1'-ribulosylformimino)-5-amino-1-(5''-phospho-D-ribosyl)-4-imidazolecarboxamide; N-Methylhistamine; Imidazole-4-acetaldehyde; (1-Ribosylimidazole)-4-acetate; 4-Imidazolone-5-acetate; 4-(beta-Acetylaminoethyl)imidazole; Hydantoin-5-propionate; Imidazole lactate; Ergothioneine; Thiourocanic acid; 4-Oxoglutaramate; Hercynine; Methylimidazole acetaldehyde; Methylimidazoleacetic acid; N-Carbamyl-L-glutamate; Isoglutamine; Formylisoglutamine; Dihydrourocanate; S-(Hercyn-2-yl)-L-cysteine S-oxide; gamma-L-Glutamyl-S-(hercyn-2-yl)-L-cysteine S-oxide

## Modules complete in this genome
- Histidine biosynthesis, PRPP => histidine (M00026)

## Related pathways
- Pentose phosphate pathway; Purine metabolism; Alanine, aspartate and glutamate metabolism
